Organism: Lacibacter sediminis. Proteins placed by automatic annotation (unreviewed entries).

Sub-pathway: sn-glycerol 3-phosphate from glycerol
Step 1 of 1: glycerol kinase (EC 2.7.1.30). Genes: glpK (H4075_17040, A0A7G5XE65)
  glycerol + ATP = sn-glycerol 3-phosphate + ADP + H(+) [RHEA:21644]

Pathway: glycerol degradation via glycerol kinase pathway (polyol metabolism) in Lacibacter sediminis.
